CoA synthesis in Neisseria elongata subsp glycolytica ATCC 29315
Subsystem of AGORA2 Neisseria elongata subsp glycolytica ATCC 29315, a genome-scale metabolic model of Neisseria elongata subsp glycolytica ATCC 29315, version 2.01. It holds 12 reactions and 11 genes.
Reactions are grouped by the subsystem they have in other AGORA2 strains.

1. acyl-carrier protein synthase, EC 2.7.8.7
   apoprotein + CoA -> acyl carrier protein + H+ + adenosine 3,5-bismonophosphate(4-)  (cytoplasm)
   Genes: g.2182.peg.120
   MetaNetX MNXR81542

2. ATP:Pantothenate 4-Phosphotransferase, EC 2.7.1.33
   ATP + pantetheine <-> ADP + H+ + Pantetheine 4-phosphate  (cytoplasm)
   Genes: 546263.3.1961_9.peg
   MetaNetX MNXR5843

3. Phosphopantetheine Adenylyltransferase (Ec 2.7.7.3)
   ATP + H+ + Pantetheine 4-phosphate -> Dephospho-CoA + Diphosphate  (cytoplasm)
   Genes: 546263.3.250_15.peg
   MetaNetX MNXR4514

4. Dephospho Coenzyme A Kinase, EC 2.7.1.24
   ATP + Dephospho-CoA -> ADP + CoA + H+  (cytoplasm)
   Rhea 18248; KEGG R00130; MetaNetX MNXR97762

5. 2 dehydropantoate formaldehyde lyase 3 methyl 2 oxobutanoate forming
   2-Dehydropantoate <-> 3-methyl-2-oxobutanoate + formaldehyde  (cytoplasm)
   Genes: g.2182.peg.1245
   MetaNetX MNXR7147

6. 3-methyl-2-oxobutanoate hydroxymethyltransferase, EC 2.1.2.11
   3-methyl-2-oxobutanoate + H2O + 5,10-Methylenetetrahydrofolate -> 2-Dehydropantoate + 5,6,7,8-Tetrahydrofolate  (cytoplasm)
   Genes: 546263.3.2654.peg
   MetaNetX MNXR3626

7. 2 dehydropantoate 2 reductase, EC 1.1.1.169
   2-Dehydropantoate + H+ + NADPH <-> NADP+ + (R)-Pantoate  (cytoplasm)
   Genes: g.2182.peg.281
   MetaNetX MNXR1788

8. pantothenate synthase, EC 6.3.2.1
   beta-alanine + ATP + (R)-Pantoate -> AMP + H+ + (R)-Pantothenate + Diphosphate  (cytoplasm)
   Genes: 546263.3.1153.peg
   MetaNetX MNXR4088

9. Pantothenate Kinase, EC 2.7.1.33
   ATP + (R)-Pantothenate -> D-4-Phosphopantothenate + ADP + H+  (cytoplasm)
   Genes: 546263.3.1961_9.peg
   Rhea 16376; KEGG R03018; MetaNetX MNXR103050

10. Phosphopantothenate-Cysteine Ligase, EC 6.3.2.-, 6.3.2.5
   D-4-Phosphopantothenate + ATP + L-cysteine -> N-((R)-4-Phosphopantothenoyl)-L-cysteine + AMP + H+ + Diphosphate  (cytoplasm)
   Genes: 546263.3.peg.2485 or 546263.3.peg.2486
   Rhea 25159; KEGG R04230; MetaNetX MNXR103120

11. Phosphopantothenoylcysteine Decarboxylase, EC 4.1.1.36
   N-((R)-4-Phosphopantothenoyl)-L-cysteine + H+ -> CO2 + Pantetheine 4-phosphate  (cytoplasm)
   Genes: 546263.3.2485.peg or 546263.3.2486.peg
   Rhea 16796; KEGG R03269; MetaNetX MNXR103098

12. (R)-4-Phosphopantothenate:L-Cysteine Ligase Ec:6.3.2.5
   D-4-Phosphopantothenate + CTP + L-cysteine -> N-((R)-4-Phosphopantothenoyl)-L-cysteine + CMP + H+ + Diphosphate  (cytoplasm)
   Genes: 546263.3.2485.peg or 546263.3.2486.peg
   MetaNetX MNXR4400